D-alanine biosynthesis in Phytopseudomonas daroniae

Class: Amino-acid biosynthesis. Proteins placed by automatic annotation (unreviewed entries).

Sub-pathway: D-alanine from L-alanine
Step 1 of 1: alanine racemase (EC 5.1.1.1). Genes: alr (DNK06_11300, A0A4Q9QKZ2)
  L-alanine = D-alanine [RHEA:20249]
